Pyridoxal 5'-phosphate biosynthesis in Methanobrevibacter filiformis

Class: Cofactor biosynthesis. Proteins placed by automatic annotation (unreviewed entries).

Member: pyridoxal 5'-phosphate synthase (glutamine hydrolyzing) (EC 4.3.3.6). Genes: pdxS (MBFIL_10660, A0A166AZD8)
  aldehydo-D-ribose 5-phosphate + D-glyceraldehyde 3-phosphate + L-glutamine = pyridoxal 5'-phosphate + L-glutamate + phosphate + 3 H2O + H(+) [RHEA:31507]
Member: pyridoxal 5'-phosphate synthase (glutamine hydrolyzing) (EC 4.3.3.6); glutaminase (EC 3.5.1.2). Genes: pdxT (MBFIL_06550, A0A166D9S2)
  aldehydo-D-ribose 5-phosphate + D-glyceraldehyde 3-phosphate + L-glutamine = pyridoxal 5'-phosphate + L-glutamate + phosphate + 3 H2O + H(+) [RHEA:31507]
  L-glutamine + H2O = L-glutamate + NH4(+) [RHEA:15889]
